# Lipid metabolism > sphingolipid biosynthesis > serine C-palmitoyltransferase complex > catalytic subunit LCB1

Organism: Cardamine hirsuta
Source: MapMan bin assignment (PLAZA 5.0)

Genes assigned to this bin (1):
- CARHR244800

Identifier: 5.4.1.1
Parent bin: Lipid metabolism > sphingolipid biosynthesis > serine C-palmitoyltransferase complex
